Benzoate degradation - Streptomyces atratus
KEGG pathway sata00362
Organism: Streptomyces atratus (Prokaryotes > Bacteria > Actinomycetota > Streptomyces)
The steps and any description are KEGG's general ones. This genome's genes are matched to them by orthology.
Only part of this genome's gene assignments is listed here.
Class: Metabolism > Xenobiotics biodegradation and metabolism

## Reactions
- 2-Oxo-2,3-dihydrofuran-5-acetate => 3-Oxoadipate. 2-Oxo-2,3-dihydrofuran-5-acetate + H2O <=> 3-Oxoadipate (R02991, EC 3.1.1.24). Catalysed by 3-oxoadipate enol-lactonase / 4-carboxymuconolactone decarboxylase: pcaC (C5746_33860), C5746_41600.
- Cyclohexane-1-carboxylate => trans-4-Hydroxycyclohexanecarboxylate. Cyclohexane-1-carboxylate + 2 Reduced ferredoxin + Oxygen + 2 H+ <=> trans-4-Hydroxycyclohexanecarboxylate + 2 Oxidized ferredoxin + H2O (R13327, EC 1.14.15.40). Catalysed by 3-phenylpropionate/trans-cinnamate dioxygenase ferredoxin reductase component: C5746_11545, C5746_13470.
- 2-Hydroxymuconate <=> gamma-Oxalocrotonate (R03966, EC 5.3.2.6). Catalysed by 4-oxalocrotonate tautomerase: C5746_04360.
- 3-Oxoadipyl-CoA => Succinyl-CoA + Acetyl-CoA. Succinyl-CoA + Acetyl-CoA <=> CoA + 3-Oxoadipyl-CoA (R00829, EC 2.3.1.16). Catalysed by acetyl-CoA acyltransferase: C5746_12660, C5746_32300.
- 3,4-Dihydroxybenzoate => 3-Carboxy-cis,cis-muconate. 3,4-Dihydroxybenzoate + Oxygen <=> 3-Carboxy-cis,cis-muconate (R01631, EC 1.13.11.3). Catalysed by protocatechuate 3,4-dioxygenase, alpha subunit: pcaG (C5746_41610); protocatechuate 3,4-dioxygenase, beta subunit: pcaH (C5746_41615).
- 3-Carboxy-cis,cis-muconate => 2-Carboxy-2,5-dihydro-5-oxofuran-2-acetate. 2-Carboxy-2,5-dihydro-5-oxofuran-2-acetate <=> 3-Carboxy-cis,cis-muconate (R03307, EC 5.5.1.2). Catalysed by 3-carboxy-cis,cis-muconate cycloisomerase: pcaB (C5746_35170), pcaB (C5746_41605).
- 2-Carboxy-2,5-dihydro-5-oxofuran-2-acetate <=> 2-Oxo-2,3-dihydrofuran-5-acetate. 2-Carboxy-2,5-dihydro-5-oxofuran-2-acetate <=> 2-Oxo-2,3-dihydrofuran-5-acetate + CO2 (R03470, EC 4.1.1.44). Catalysed by 3-oxoadipate enol-lactonase / 4-carboxymuconolactone decarboxylase: pcaC, C5746_41600.
- Parapyruvate => Pyruvate. Parapyruvate <=> 2 Pyruvate (R00008, EC 4.1.3.17). Catalysed by 4-hydroxy-4-methyl-2-oxoglutarate aldolase: C5746_32155.
- 4-Hydroxybenzoate <=> 3,4-Dihydroxybenzoate. 4-Hydroxybenzoate + Oxygen + NADPH + H+ <=> 3,4-Dihydroxybenzoate + NADP+ + H2O (R01298, EC 1.14.13.2). Catalysed by p-hydroxybenzoate 3-monooxygenase: C5746_41595.
- 3-Hydroxypimeloyl-CoA => 3-Oxopimeloyl-CoA. 3-Hydroxypimeloyl-CoA + NAD+ <=> 3-Oxopimeloyl-CoA + NADH + H+ (R05305, EC 1.1.1.35). Catalysed by 3-hydroxyacyl-CoA dehydrogenase / enoyl-CoA hydratase / 3-hydroxybutyryl-CoA epimerase: C5746_35665.
- 3-Oxopimeloyl-CoA => Glutaryl-CoA. 3-Oxopimeloyl-CoA + CoA <=> Glutaryl-CoA + Acetyl-CoA (R05586, EC 2.3.1.16). Catalysed by acetyl-CoA acyltransferase: C5746_12660, C5746_32300.
- Glutaryl-CoA => Crotonoyl-CoA. Glutaryl-CoA + Electron-transferring flavoprotein <=> Crotonoyl-CoA + Reduced electron-transferring flavoprotein + CO2 (R02488, EC 1.3.8.6). Catalysed by glutaryl-CoA dehydrogenase: C5746_09530, C5746_34665.
- Crotonoyl-CoA => (S)-3-Hydroxybutanoyl-CoA. (S)-3-Hydroxybutanoyl-CoA <=> Crotonoyl-CoA + H2O (R03026, EC 4.2.1.17). Catalysed by enoyl-CoA hydratase: C5746_28900; 3-hydroxyacyl-CoA dehydrogenase / enoyl-CoA hydratase / 3-hydroxybutyryl-CoA epimerase: C5746_35665.
- (S)-3-Hydroxybutanoyl-CoA => Acetoacetyl-CoA. (S)-3-Hydroxybutanoyl-CoA + NADP+ <=> Acetoacetyl-CoA + NADPH + H+ (R01976, EC 1.1.1.157). Catalysed by 3-hydroxybutyryl-CoA dehydrogenase: C5746_08410, C5746_28495, C5746_32930, C5746_34355.
- Acetoacetyl-CoA => Acetyl-CoA. 2 Acetyl-CoA <=> CoA + Acetoacetyl-CoA (R00238, EC 2.3.1.16, 2.3.1.9). Catalysed by acetyl-CoA C-acetyltransferase: C5746_02975, C5746_11050, C5746_12915, C5746_16840, C5746_28565, C5746_32945, C5746_35660; acetyl-CoA acyltransferase: C5746_12660, C5746_32300.
- 4-Carboxy-4-hydroxy-2-oxoadipate <=> Oxaloacetate + Pyruvate (R00350, EC 4.1.3.17). Catalysed by 4-hydroxy-4-methyl-2-oxoglutarate aldolase: C5746_32155.
